Organism: Paraburkholderia graminis C4D1M. Proteins placed by automatic annotation (unreviewed entries).

Sub-pathway: UMP from uracil
Step 1 of 1: uracil phosphoribosyltransferase (EC 2.4.2.9). Genes: upp (BgramDRAFT_1690, B1FX24)
  UMP + diphosphate = 5-phospho-alpha-D-ribose 1-diphosphate + uracil [RHEA:13017]

Pathway: UMP biosynthesis via salvage pathway (pyrimidine metabolism) in Paraburkholderia graminis C4D1M.
